1,4-dihydroxy-2-naphthoate biosynthesis in Indolivaga capnocytophagoides

Class: Quinol/quinone metabolism. Proteins placed by automatic annotation (unreviewed entries).

Sub-pathway: 1,4-dihydroxy-2-naphthoate from chorismate
Step 2 of 7: 2-succinyl-5-enolpyruvyl-6-hydroxy-3-cyclohexene-1-carboxylic-acid synthase (EC 2.2.1.9). Genes: menD (E2605_02085, A0A4Y8L986)
  isochorismate + 2-oxoglutarate + H(+) = 5-enolpyruvoyl-6-hydroxy-2-succinyl-cyclohex-3-ene-1-carboxylate + CO2 [RHEA:25593]
Step 6 of 7: 1,4-dihydroxy-2-naphthoyl-CoA synthase (EC 4.1.3.36). Genes: menB (E2605_02090, A0A4Y8LA40)
  2-succinylbenzoyl-CoA + H(+) = 1,4-dihydroxy-2-naphthoyl-CoA + H2O [RHEA:26562]
